Organism: Pseudolabrys taiwanensis. Proteins placed by automatic annotation (unreviewed entries).

Sub-pathway: 3-deoxy-D-manno-octulosonate from D-ribulose 5-phosphate
Step 2 of 3: 3-deoxy-8-phosphooctulonate synthase (EC 2.5.1.55). Genes: kdsA (DW352_04645, A0A345ZSH1)
  D-arabinose 5-phosphate + phosphoenolpyruvate + H2O = 3-deoxy-alpha-D-manno-2-octulosonate-8-phosphate + phosphate [RHEA:14053]

Pathway: 3-deoxy-D-manno-octulosonate biosynthesis (carbohydrate biosynthesis) in Pseudolabrys taiwanensis.
